Cell wall biosynthesis in Enterococcus cecorum DSM 20682
Subsystem of AGORA2 Enterococcus cecorum DSM 20682, a genome-scale metabolic model of Enterococcus cecorum DSM 20682, version 2.01. It holds 59 reactions and 28 genes.

- CMP + 2 H+ + Plasmenylethanolamine <-> 1-Alkenyl-2-acylglycerol + CDP-ethanolamine(1-) in the cytosol. R07384, encoded by g.29600.CDS.1393.
- N-Acetyl-beta-D-mannosaminyl-1,4-N-acetyl-D- glucosaminyldiphosphoundecaprenol + 45 CDPglycerol <-> 45 CMP + 45 H+ + Prenol-45n teichoic acid in the cytosol. CDP-glycerol polyglycerophosphate glycerophosphotransferase, no gene assigned.
- 45 D-alanine + 45 ATP + Prenol-45n teichoic acid -> 45 AMP + 45 H2O + 45 Diphosphate + Prenol-45n teichoic acid-alanine substituted in the cytosol. D-alanine-polyphosphoribitol ligase, encoded by g.29600.CDS.1693 and g.29600.CDS.1585 and g.29600.CDS.1594 and (g.29600.CDS.1416 or g.29600.CDS.947).
- Peptidoglycan polymer (n-1 subunits) + Prenol-45n teichoic acid-alanine substituted <-> glycerol teichoic acid (n=45), linked, D-ala substituted + Undecaprenyl phosphate in the cytosol. Teichoic acid D-alanine substituted export, encoded by g.29600.CDS.2370 and g.29600.CDS.2234.
- UDP-N-acetyl-alpha-D-glucosamine(2-) + Undecaprenyl phosphate -> UMP + Undecaprenyl diphospho N-acetyl-glucosamine in the cytosol. UDP-N-acetylglucosamine:undecaprenylphosphate N-acetylglucosamine -1-phosphate transferase (EC 2.7.8.33), encoded by g.29600.CDS.1139.
- H2O + 30 UDP-N-acetyl-D-galactosamine(2-) + 30 UDPglucose <-> minor teichoic acid (acetylgalactosamine glucose phosphate, n=30) + 30 UDP + 30 UMP in the cytosol. Minor teichoic acid synthesis (n=30), no gene assigned.
- UDP-N-acetylmuramoyl-L-alanyl-gamma-D-glutamyl-L-lysyl-D-alanyl-D-alanine + Undecaprenyl phosphate -> Undecaprenyl-diphospho-N-acetylmuramoyl-L-alanyl-gamma-D-glutamyl-L-lysyl-D-alanyl-D-alanine + UMP in the cytosol. phospho-N-acetylmuramoyl-pentapeptide-transferase (gamma-glutamate) (EC 2.7.8.13), encoded by g.29600.CDS.1393.
- Undecaprenyl-diphospho-N-acetylmuramoyl-L-alanyl-gamma-D-glutamyl-L-lysyl-D-alanyl-D-alanine + UDP-N-acetyl-alpha-D-glucosamine(2-) -> H+ + Undecaprenyl-diphospho-N-acetylmuramoyl-(N-acetylglucosamine)-L-alanyl-gamma-D-glutamyl-L-lysyl-D-alanyl-D-alanine + UDP in the cytosol. UDP-N-acetylglucosamine-N-acetylmuramyl-(pentapeptide)pyrophosphoryl-undecaprenol N-acetylglucosamine transferase (EC 2.4.1.227), encoded by g.29600.CDS.1132.
- ATP + Ammonium + Undecaprenyl-diphospho-N-acetylmuramoyl-(N-acetylglucosamine)-L-alanyl-gamma-D-glutamyl-L-lysyl-D-alanyl-D-alanine -> ADP + H+ + phosphate + Undecaprenyl-diphospho-N-acetylmuramoyl-(N-acetylglucosamine)-L-alanyl-D-isoglutaminyl-L-lysyl-D-alanyl-D-alanine in the cytosol. glutamine synthetase (uaaGgla) (EC 6.3.1.2), encoded by g.29600.CDS.1767.
- Undecaprenyl phosphate + UDP-N-acetylmuramoyl-L-alanyl-D-glutamyl-meso-2,6-diaminopimeloyl-D-alanyl-D-alanine -> Undecaprenyl-diphospho-N-acetylmuramoyl-L-alanyl-D-glutamyl-meso-2,6-diaminopimeloyl-D-alanyl-D-alanine + UMP in the cytosol. phospho-N-acetylmuramoyl-pentapeptide-transferase (meso-2,6-diaminopimelate) (EC 2.7.8.13), encoded by g.29600.CDS.1393.
- UDP-N-acetyl-alpha-D-glucosamine(2-) + Undecaprenyl-diphospho-N-acetylmuramoyl-L-alanyl-D-glutamyl-meso-2,6-diaminopimeloyl-D-alanyl-D-alanine -> H+ + Undecaprenyl-diphospho-N-acetylmuramoyl-(N-acetylglucosamine)-L-ala-D-glu-meso-2,6-diaminopimeloyl-D-ala-D-ala + UDP in the cytosol. UDP-N-acetylglucosamine-N-acetylmuramyl-(pentapeptide)pyrophosphoryl-undecaprenol N-acetylglucosamine transferase (EC 2.4.1.227), encoded by g.29600.CDS.1132.
- ATP + Ammonium + Undecaprenyl-diphospho-N-acetylmuramoyl-(N-acetylglucosamine)-L-ala-D-glu-meso-2,6-diaminopimeloyl-D-ala-D-ala -> ADP + H+ + phosphate + Undecaprenyl-diphospho-N-acetylmuramoyl-(N-acetylglucosamine)-L-alanyl-D-glutaminyl-meso-2,6-diaminopimeloyl-D-alanyl-D-alanine in the cytosol. glutamine synthetase (uaagmda) (EC 6.3.1.2), encoded by g.29600.CDS.1767.
- Peptidoglycan polymer (n-1 subunits) + H+ + Undecaprenyl-diphospho-N-acetylmuramoyl-(N-acetylglucosamine)-L-ala-D-glu-meso-2,6-diaminopimeloyl-D-ala-D-ala -> Peptidoglycan polymer (n subunits) + CO2 + Undecaprenyl diphosphate in the cytosol. Peptidoglycan subunit synthesis, encoded by g.29600.CDS.131 or g.29600.CDS.2022 or g.29600.CDS.1186.
- H2O + Undecaprenyl diphosphate -> H+ + phosphate + Undecaprenyl phosphate in the cytosol. undecaprenyl-diphosphatase (EC 3.6.1.27), encoded by g.29600.CDS.2083 or g.29600.CDS.1548.
- Peptidoglycan polymer (n-1 subunits) + Prenol-45n teichoic acid-glucose substituted <-> glycerol teichoic acid (n=45), linked, glucose substituted + Undecaprenyl phosphate in the cytosol. Teichoic acid glucose substituted export, encoded by g.29600.CDS.2234 and g.29600.CDS.2370.
- Peptidoglycan polymer (n-1 subunits) + Prenol-45n teichoic acid <-> glycerol teichoic acid (n=45), linked, unsubstituted + Undecaprenyl phosphate in the cytosol. Teichoic acid unsubstituted export, encoded by g.29600.CDS.2370 and g.29600.CDS.2234.
- Prenol-45n teichoic acid + 45 UDPglucose <-> 45 H+ + Prenol-45n teichoic acid-glucose substituted + 45 UDP in the cytosol. Polyglycerol-phosphate alpha-glucosyltransferase, no gene assigned.
- Ethanolamine -> Acetaldehyde + Ammonium in the cytosol. Ethanolamine ammonia-lyase (EC 4.3.1.7), encoded by g.29600.CDS.1778.
- Acetyl-CoA + D-Glucosamine 1-phosphate -> N-Acetyl-D-glucosamine 1-phosphate + CoA + H+ in the cytosol. glucosamine-1-phosphate N-acetyltransferase (EC 2.3.1.157), encoded by 1121864.4.481_5_4.peg.
- ATP + Ammonium + Undecaprenyl-diphospho-N-acetylmuramoyl-(N-acetylglucosamine)-L-alanyl-D-glutamyl-L-lysyl-D-alanyl-D-alanine -> ADP + H+ + phosphate + Undecaprenyl-diphospho-N-acetylmuramoyl-(N-acetylglucosamine)-L-alanyl-D-glutaminyl-L-lysyl-D-alanyl-D-alanine in the cytosol. glutamine synthetase (uaaAgld) (EC 6.3.1.2), encoded by g.29600.CDS.1767.
- Glycerol 3-phosphate + fa6coa,Iso-C16:0 CoA Isohexadecanoyl-CoA <-> 1-hexadecanoyl-sn-glycerol 3-phosphate + CoA in the cytosol. Hexadecanoyl(palmitoyl)-glycerol-3-phosphate O-acyltransferase, encoded by g.29600.CDS.49 and g.29600.CDS.2158.
- 1,2-Diisoheptadecanoyl-sn-glycerol + UDPglucose <-> H+ + Monoglucosyl-1,2 diisoheptadecanoylglycerol + UDP in the cytosol. isoheptadecanoyl-UDP-glucosyltransferase (monoglucosyl), no gene assigned.
- Monoglucosyl-1,2 diisoheptadecanoylglycerol + UDPglucose <-> Diglucosyl-1,2 diisoheptadecanoylglycerol + H+ + UDP in the cytosol. isoheptadecanoyl-UDP-glucosyltransferase (diglucosyl), no gene assigned.
- 24 CDPglycerol + Diglucosyl-1,2 diisoheptadecanoylglycerol <-> 24 CMP + 24 H+ + Isoheptadecanoyllipoteichoic acid (n=24), linked, unsubstituted in the cytosol. isoheptadecanoyl-lipoteichoic acid synthesis (n=24), linked, unsubstituted (EC 2.7.8.12), no gene assigned.
- Isoheptadecanoyllipoteichoic acid (n=24), linked, unsubstituted + 24 UDPglucose <-> 24 H+ + Isoheptadecanoyllipoteichoic acid (n=24), linked, glucose substituted + 24 UDP in the cytosol. Isoheptadecanoyl-lipoteichoic acid synthesis n=24 linked glucose substituted, no gene assigned.
- 24 D-alanine + 24 ATP + Isoheptadecanoyllipoteichoic acid (n=24), linked, unsubstituted -> 24 AMP + 24 H2O + Isoheptadecanoyllipoteichoic acid (n=24), linked, D-alanine substituted + 24 Diphosphate in the cytosol. Isoheptadecanoyl-lipoteichoic acid synthesis n=24 unlinked D-alanine substituted, encoded by g.29600.CDS.1416 or g.29600.CDS.947.
- Isoheptadecanoyllipoteichoic acid (n=24), linked, unsubstituted + 24 UDP-N-acetyl-alpha-D-glucosamine(2-) <-> 24 H+ + Isoheptadecanoyllipoteichoic acid (n=24), linked, N-acetyl-D-glucosamine + 24 UDP in the cytosol. isoheptadecanoyl-lipoteichoic acid synthesis (n=24), linked, N-acetylglucosamine substituted (EC 2.7.8.-), encoded by g.29600.CDS.1139.
- D-Glucosamine 1-phosphate <-> D-Glucosamine 6-phosphate in the cytosol. phosphoglucosamine mutase (EC 5.4.2.10), encoded by 1121864.4.1438_3.peg or 1121864.4.1827_3.peg.
- Glycerol 3-phosphate + Stearoyl-CoA (n-C18:0CoA) -> 1-octadecanoyl-sn-glycerol 3-phosphate + CoA in the cytosol. Stearoyl-glycerol-3-phosphate O-acyltransferase, encoded by g.29600.CDS.49 and g.29600.CDS.2158.
- 1,2-Diacyl-sn-glycerol (dioctadecanoyl, n-C18:0) + UDPglucose -> H+ + Monoglucosyl-1,2 distearoylglycerol + UDP in the cytosol. Stearoyl-UDP-glucosyltransferase monoglucosyl, no gene assigned.
- Monoglucosyl-1,2 distearoylglycerol + UDPglucose -> Diglucosyl-1,2 distearoylglycerol + H+ + UDP in the cytosol. Stearoyl-UDP-glucosyltransferase diglucosyl, no gene assigned.
- 24 CDPglycerol + Diglucosyl-1,2 distearoylglycerol <-> 24 CMP + 24 H+ + Stearoyllipoteichoic acid (n=24), linked, unsubstituted in the cytosol. stearoyl-lipoteichoic acid synthesis (n=24), linked, unsubstituted (EC 2.7.8.12), no gene assigned.
- Stearoyllipoteichoic acid (n=24), linked, unsubstituted + 24 UDPglucose <-> 24 H+ + Stearoyllipoteichoic acid (n=24), linked, glucose substituted + 24 UDP in the cytosol. Stearoyl-lipoteichoic acsd synthesis n=24 linked glucose substituted, no gene assigned.
- 24 D-alanine + 24 ATP + Stearoyllipoteichoic acid (n=24), linked, unsubstituted -> 24 AMP + 24 H2O + 24 Diphosphate + Stearoyllipoteichoic acid (n=24), linked, D-alanine substituted in the cytosol. Stearoyl-lipoteichoic acid synthesis n=24 unlinked D-alanine substituted, encoded by g.29600.CDS.947 or g.29600.CDS.1416.
- Stearoyllipoteichoic acid (n=24), linked, unsubstituted + 24 UDP-N-acetyl-alpha-D-glucosamine(2-) <-> 24 H+ + Stearoyllipoteichoic acid (n=24), linked, N-acetyl-D-glucosamine + 24 UDP in the cytosol. stearoyl-lipoteichoic acid synthesis (n=24), linked, N-acetylglucosamine substituted (EC 2.7.8.-), encoded by g.29600.CDS.1139.
- Glycerol 3-phosphate + Tetradecanoyl-CoA (n-C14:0CoA) <-> 1-tetradecanoyl-sn-glycerol 3-phosphate + CoA in the cytosol. Tetradecanoyl-CoA(myristoyl)-glycerol-3-phosphate O-acyltransferase, encoded by g.29600.CDS.2158 and g.29600.CDS.49.
- dTDP-4-dehydro-6-deoxy-alpha-D-glucose(2-) -> dTDP-4-dehydro-6-deoxy-L-mannose(2-) in the cytosol. DTDP-4-Dehydrorhamnose 3, 5-Epimerase (EC 5.1.3.13), encoded by g.29600.CDS.2227 or g.29600.CDS.996.
- 24 CDPglycerol + Diglucosyl-1,2 dianteisoheptadecanoylglycerol <-> Anteisoheptadecanoyllipoteichoic acid (n=24), linked, unsubstituted + 24 CMP + 24 H+ in the cytosol. anteisoheptadecanoyl-lipoteichoic acid synthesis (n=24), linked, unsubstituted (EC 2.7.8.12), no gene assigned.
- Anteisoheptadecanoyllipoteichoic acid (n=24), linked, unsubstituted + 24 UDPglucose <-> Anteisoheptadecanoyllipoteichoic acid (n=24), linked, glucose substituted + 24 H+ + 24 UDP in the cytosol. Anteisoheptadecanoyl-lipoteichoic acid synthesis n=24 linked glucose substituted, no gene assigned.
- Anteisoheptadecanoyllipoteichoic acid (n=24), linked, unsubstituted + 24 D-alanine + 24 ATP -> Anteisoheptadecanoyllipoteichoic acid (n=24), linked, D-alanine substituted + 24 AMP + 24 H2O + 24 Diphosphate in the cytosol. Anteisoheptadecanoyl-lipoteichoic acid synthesis n=24 unlinked D-alanine substituted, encoded by g.29600.CDS.947 or g.29600.CDS.1416.
- Anteisoheptadecanoyllipoteichoic acid (n=24), linked, unsubstituted + 24 UDP-N-acetyl-alpha-D-glucosamine(2-) <-> Anteisoheptadecanoyllipoteichoic acid (n=24), linked, N-acetyl-D-glucosamine + 24 H+ + 24 UDP in the cytosol. anteisoheptadecanoyl-lipoteichoic acid synthesis (n=24), linked, N-acetylglucosamine substituted (EC 2.7.8.-), encoded by g.29600.CDS.1139.
- 24 D-alanine + 24 ATP + Myristoyllipoteichoic acid (n=24), linked, unsubstituted -> 24 AMP + 24 H2O + Myristoyllipoteichoic acid (n=24), linked, D-alanine substituted + 24 Diphosphate in the cytosol. Myristoyl-lipoteichoic acid synthesis n=24 unlinked D-alanine substituted, encoded by g.29600.CDS.947 or g.29600.CDS.1416.
- 24 D-alanine + 24 ATP + Palmitoyllipoteichoic acid (n=24), linked, unsubstituted -> 24 AMP + 24 H2O + Palmitoyllipoteichoic acid (n=24), linked, D-alanine substituted + 24 Diphosphate in the cytosol. Palmitoyl-lipoteichoic acid synthesis n=24 unlinked D-alanine substituted, encoded by g.29600.CDS.1416 or g.29600.CDS.947.
- Anteisopentadecanoyllipoteichoic acid (n=24), linked, unsubstituted + 24 D-alanine + 24 ATP -> Anteisopentadecanoyllipoteichoic acid (n=24), linked, D-alanine substituted + 24 AMP + 24 H2O + 24 Diphosphate in the cytosol. Anteisopentadecanoyl-lipoteichoic acid synthesis n=24 unlinked D-alanine substituted, encoded by g.29600.CDS.1416 or g.29600.CDS.947.
- 24 D-alanine + 24 ATP + Isotetradecanoyllipoteichoic acid (n=24), linked, unsubstituted -> 24 AMP + 24 H2O + Isotetradecanoyllipoteichoic acid (n=24), linked, D-alanine substituted + 24 Diphosphate in the cytosol. Isotetradecanoyl-lipoteichoic acid synthesis n=24 unlinked D-alanine substituted, encoded by g.29600.CDS.1416 or g.29600.CDS.947.
- 24 D-alanine + 24 ATP + Isopentadecanoyllipoteichoic acid (n=24), linked, unsubstituted -> 24 AMP + 24 H2O + Isopentadecanoyllipoteichoic acid (n=24), linked, D-alanine substituted + 24 Diphosphate in the cytosol. Isopentadecanoyl-lipoteichoic acid synthesis n=24 unlinked D-alanine substituted, encoded by g.29600.CDS.1416 or g.29600.CDS.947.
- 24 D-alanine + 24 ATP + Isohexadecanoyllipoteichoic acid (n=24), linked, unsubstituted -> 24 AMP + 24 H2O + Isohexadecanoyllipoteichoic acid (n=24), linked, D-alanine substituted + 24 Diphosphate in the cytosol. Isohexadecanoyl-lipoteichoic acid synthesis n=24 unlinked D-alanine substituted, encoded by g.29600.CDS.1416 or g.29600.CDS.947.
- Myristoyllipoteichoic acid (n=24), linked, unsubstituted + 24 UDP-N-acetyl-alpha-D-glucosamine(2-) <-> 24 H+ + Myristoyllipoteichoic acid (n=24), linked, N-acetyl-D-glucosamine + 24 UDP in the cytosol. myristoyl-lipoteichoic acid synthesis (n=24), linked, N-acetylglucosamine substituted (EC 2.7.8.-), encoded by g.29600.CDS.1139.
- Palmitoyllipoteichoic acid (n=24), linked, unsubstituted + 24 UDP-N-acetyl-alpha-D-glucosamine(2-) <-> 24 H+ + Palmitoyllipoteichoic acid (n=24), linked, N-acetyl-D-glucosamine + 24 UDP in the cytosol. palmitoyl-lipoteichoic acid synthesis (n=24), linked, N-acetylglucosamine substituted (EC 2.7.8.-), encoded by g.29600.CDS.1139.
- Anteisopentadecanoyllipoteichoic acid (n=24), linked, unsubstituted + 24 UDP-N-acetyl-alpha-D-glucosamine(2-) <-> Anteisopentadecanoyllipoteichoic acid (n=24), linked, N-acetyl-D-glucosamine + 24 H+ + 24 UDP in the cytosol. anteisopentadecanoyl-lipoteichoic acid synthesis (n=24), linked, N-acetylglucosamine substituted (EC 2.7.8.-), encoded by g.29600.CDS.1139.
- Isotetradecanoyllipoteichoic acid (n=24), linked, unsubstituted + 24 UDP-N-acetyl-alpha-D-glucosamine(2-) <-> 24 H+ + Isotetradecanoyllipoteichoic acid (n=24), linked, N-acetyl-D-glucosamine + 24 UDP in the cytosol. isotetradecanoyl-lipoteichoic acid synthesis (n=24), linked, N-acetylglucosamine substituted (EC 2.7.8.-), encoded by g.29600.CDS.1139.
- Isopentadecanoyllipoteichoic acid (n=24), linked, unsubstituted + 24 UDP-N-acetyl-alpha-D-glucosamine(2-) <-> 24 H+ + Isopentadecanoyllipoteichoic acid (n=24), linked, N-acetyl-D-glucosamine + 24 UDP in the cytosol. isopentadecanoyl-lipoteichoic acid synthesis (n=24), linked, N-acetylglucosamine substituted (EC 2.7.8.-), encoded by g.29600.CDS.1139.
- Isohexadecanoyllipoteichoic acid (n=24), linked, unsubstituted + 24 UDP-N-acetyl-alpha-D-glucosamine(2-) <-> 24 H+ + Isohexadecanoyllipoteichoic acid (n=24), linked, N-acetyl-D-glucosamine + 24 UDP in the cytosol. isohexadecanoyl-lipoteichoic acid synthesis (n=24), linked, N-acetylglucosamine substituted (EC 2.7.8.-), encoded by g.29600.CDS.1139.
- H+ + NADPH + UDP-N-acetyl-3-O-(1-carboxyvinyl)-D-glucosamine -> NADP+ + UDP-N-acetylmuramate in the cytosol. UDP-N-acetylenolpyruvoylglucosamine reductase (EC 1.1.1.158), encoded by g.29600.CDS.1460.
- L-alanine + ATP + UDP-N-acetylmuramate -> ADP + H+ + phosphate + UDP-N-acetylmuramoyl-L-alanine in the cytosol. UDP-N-acetylmuramoyl-L-alanine synthetase (EC 6.3.2.8), encoded by g.29600.CDS.1879.
- ATP + D-Glutamate + UDP-N-acetylmuramoyl-L-alanine -> ADP + H+ + phosphate + UDP-N-acetylmuramoyl-L-alanyl-D-glutamate in the cytosol. UDP-N-acetylmuramoyl-L-alanyl-D-glutamate synthetase (EC 6.3.2.9), encoded by g.29600.CDS.1026.
- meso-2,6-Diaminoheptanedioate + ATP + UDP-N-acetylmuramoyl-L-alanyl-D-glutamate -> ADP + H+ + phosphate + UDP-N-acetylmuramoyl-L-alanyl-D-gamma-glutamyl-meso-2,6-diaminopimelate in the cytosol. UDP-N-acetylmuramoyl-L-alanyl-D-glutamyl-meso-2,6-diaminopimelate synthetase (EC 6.3.2.13), no gene assigned.
- D-Alanyl-D-alanine + ATP + UDP-N-acetylmuramoyl-L-alanyl-D-gamma-glutamyl-meso-2,6-diaminopimelate -> ADP + H+ + phosphate + UDP-N-acetylmuramoyl-L-alanyl-D-glutamyl-meso-2,6-diaminopimeloyl-D-alanyl-D-alanine in the cytosol. UDP-N-acetylmuramoyl-L-alanyl-D-glutamyl-meso-2,6-diaminopimeloyl-D-alanyl-D-alanine synthetase (EC 6.3.2.15), encoded by g.29600.CDS.1821.
- Farnesyl diphosphate + 8 Isopentenyl diphosphate -> 8 Diphosphate + Undecaprenyl diphosphate in the cytosol. Undecaprenyl diphosphate synthase (EC 2.5.1.31), no gene assigned.